Target: LSM7
Organism: Homo sapiens
Evidence: text mining, prediction, high-throughput screens or automatic expansion of pathway diagrams; not curated as such by hand
Identifier: Q9UK45
Protein name: U6 snRNA-associated Sm-like protein LSm7

Text-mined or predicted regulation:
- Transcription factors without a cited paper, each regulates transcription of LSM7: CEBPA, CTCF, EGR1, ETS1, FOXP1, HNF4A, TAL1, TFAP2C [PAZAR, DoRothEA confidence D]; E2F4 [ARACNe-GTEx, PAZAR, DoRothEA confidence D]; MYC, NRF1 [ENCODE-proximal]; NR2C2 [JASPAR, ReMap, DoRothEA confidence C]